A KEGG organism pathway
Organism: Paenibacillus albus (Prokaryotes > Bacteria > Bacilli > Paenibacillus)
Genes are placed on KEGG's reference pathway by orthology. The organism may not use every step.

Reactions:
Phenol => 4-Hydroxybenzoate. 4-Hydroxybenzoate <=> Phenol + CO2 (R01238, EC 4.1.1.61). Catalysed by 4-hydroxybenzoate decarboxylase subunit C: EJC50_10880.
Benzamide => Benzoate. Benzamide + H2O <=> Benzoate + Ammonia (R05590, EC 3.5.1.4). Catalysed by amidase: EJC50_00050, EJC50_17970.

The pathway described above: Aminobenzoate degradation - Paenibacillus albus
KEGG pathway palb00627
Class: Metabolism > Xenobiotics biodegradation and metabolism
